Organism: Engelhardtia mirabilis. Proteins placed by automatic annotation (unreviewed entries).

Sub-pathway: 7,8-diaminononanoate from 8-amino-7-oxononanoate (SAM route)
Step 1 of 1: adenosylmethionine--8-amino-7-oxononanoate transaminase (EC 2.6.1.62). Genes: bioA (Pla133_50480, A0A518BSI9)
  (8S)-8-amino-7-oxononanoate + S-adenosyl-L-methionine = S-adenosyl-4-methylsulfanyl-2-oxobutanoate + (7R,8S)-7,8-diammoniononanoate [RHEA:16861]

Sub-pathway: biotin from 7,8-diaminononanoate
Step 2 of 2: biotin synthase (EC 2.8.1.6). Genes: bioB (Pla133_50450, A0A518BSH3)
  (4R,5S)-dethiobiotin + (sulfur carrier)-SH + 2 reduced [2Fe-2S]-[ferredoxin] + 2 S-adenosyl-L-methionine = (sulfur carrier)-H + biotin + 2 5'-deoxyadenosine + 2 L-methionine + 2 oxidized [2Fe-2S]-[ferredoxin] [RHEA:22060]

Not placed at a step:
Other members. Genes: bioD (Pla133_50470, A0A518BSI0)

Pathway: biotin biosynthesis (cofactor biosynthesis) in Engelhardtia mirabilis.
